L-isoleucine biosynthesis in Allocatelliglobosispora scoriae

Class: Amino-acid biosynthesis. Proteins placed by automatic annotation (unreviewed entries).

Sub-pathway: 2-oxobutanoate from pyruvate
Step 1 of 3: (R)-citramalate synthase (EC 2.3.3.21). Genes: F4553_000225 (A0A841BI41), F4553_002909 (A0A841BRV2)
  pyruvate + acetyl-CoA + H2O = (3R)-citramalate + CoA + H(+) [RHEA:19045]

Sub-pathway: L-isoleucine from 2-oxobutanoate
Step 1 of 4: acetolactate synthase (EC 2.2.1.6). Genes: F4553_003283 (A0A841BNQ7), F4553_003282 (A0A841BSK6)
  2 pyruvate + H(+) = (2S)-2-acetolactate + CO2 [RHEA:25249]
Step 2 of 4: ketol-acid reductoisomerase (NADP(+)) (EC 1.1.1.86); ketol-acid reductoisomerase [NAD(P)(+)] (EC 1.1.1.383). Genes: ilvC (F4553_003281, A0A841BT32)
  (2R)-2,3-dihydroxy-3-methylbutanoate + NADP(+) = (2S)-2-acetolactate + NADPH + H(+) [RHEA:22068]
  (2R,3R)-2,3-dihydroxy-3-methylpentanoate + NADP(+) = (S)-2-ethyl-2-hydroxy-3-oxobutanoate + NADPH + H(+) [RHEA:13493]
Step 3 of 4: dihydroxy-acid dehydratase (EC 4.2.1.9). Genes: ilvD (F4553_003285, A0A841BRA9)
  (2R,3R)-2,3-dihydroxy-3-methylpentanoate = (S)-3-methyl-2-oxopentanoate + H2O [RHEA:27694]
  (2R)-2,3-dihydroxy-3-methylbutanoate = 3-methyl-2-oxobutanoate + H2O [RHEA:24809]
Step 4 of 4: branched-chain-amino-acid transaminase (EC 2.6.1.42). Genes: F4553_006154 (A0A841C176)
  L-leucine + 2-oxoglutarate = 4-methyl-2-oxopentanoate + L-glutamate [RHEA:18321]
  L-valine + 2-oxoglutarate = 3-methyl-2-oxobutanoate + L-glutamate [RHEA:24813]
  L-isoleucine + 2-oxoglutarate = (S)-3-methyl-2-oxopentanoate + L-glutamate [RHEA:24801]
Step 4 of 4: branched-chain-amino-acid transaminase (EC 2.6.1.42). Genes: F4553_003275 (A0A841BR99)
  L-valine + 2-oxoglutarate = 3-methyl-2-oxobutanoate + L-glutamate [RHEA:24813]
  L-isoleucine + 2-oxoglutarate = (S)-3-methyl-2-oxopentanoate + L-glutamate [RHEA:24801]
  L-leucine + 2-oxoglutarate = 4-methyl-2-oxopentanoate + L-glutamate [RHEA:18321]
